Organism: Thiomicrospira cyclica ALM1. Proteins placed by automatic annotation (unreviewed entries).

Member: UDP-glucose 4-epimerase (EC 5.1.3.2). Genes: Thicy_0906 (F6DCU2), Thicy_0909 (F6DCU5)
  UDP-alpha-D-glucose = UDP-alpha-D-galactose [RHEA:22168]

Pathway: galactose metabolism (carbohydrate metabolism) in Thiomicrospira cyclica ALM1.
